One subsystem of EMBL GEMs Mycobacterium alsense DSM 45230, a genome-scale metabolic model of Mycobacterium alsense DSM 45230: 23 reactions and 12 genes.
The model file names no subsystems; reactions are grouped by the subsystem or pathway that their identifiers have in BiGG, VMH, KEGG or MetaCyc, so a group may be only a fragment of its pathway.

1. Acetaldehyde reversible transport
   Acetaldehyde [extracellular space] <-> Acetaldehyde [cytosol]
   Genes: none (spontaneous)

2. N-acetylneuraminate proton symport
   N-Acetylneuraminate [extracellular space] + H+ [extracellular space] -> N-Acetylneuraminate [cytosol] + H+ [cytosol]
   Genes: WP_083140061.1

3. L arganine reversible transport via proton symport
   L-Arginine [extracellular space] + H+ [extracellular space] -> L-Arginine [cytosol] + H+ [cytosol]
   Genes: WP_083138670.1

4. ARGtiDF
   L-Arginine [extracellular space] <-> L-Arginine [cytosol]
   Genes: WP_083137229.1

5. Benzoate transport (diffusion)
   Benzoate [extracellular space] <-> Benzoate [cytosol]
   Genes: none (spontaneous)

6. CAATPS
   ATP [cytosol] + 2 Calcium [cytosol] + H2O [cytosol] -> ADP [cytosol] + Phosphate [cytosol] + 2 Calcium [extracellular space] + H+ [extracellular space]
   Genes: WP_083136318.1

7. Lysine/Cadaverine antiporter
   1,5-Diaminopentane [cytosol] + H+ [extracellular space] + L-Lysine [extracellular space] -> H+ [cytosol] + L-Lysine [cytosol] + 1,5-Diaminopentane [extracellular space]

8. LYStiDF
   L-Lysine [extracellular space] <-> L-Lysine [cytosol]
   Genes: WP_083137229.1

9. CO2 transporter via diffusion
   CO2 [extracellular space] <-> CO2 [cytosol]
   Genes: none (spontaneous)

10. CO transporter via diffusion
   Carbon monoxide [cytosol] <-> Carbon monoxide [extracellular space]

11. Glycine reversible transport via proton symport
   Glycine [extracellular space] + H+ [extracellular space] <-> Glycine [cytosol] + H+ [cytosol]
   Genes: WP_083138174.1

12. H2O transport via diffusion
   H2O [extracellular space] <-> H2O [cytosol]
   Genes: none (spontaneous)

13. H2St
   Hydrogen sulfide [extracellular space] <-> Hydrogen sulfide [cytosol]
   Genes: none (spontaneous)

14. Potassium reversible transport  via proton symport
   H+ [extracellular space] + Potassium [extracellular space] -> H+ [cytosol] + Potassium [cytosol]
   Genes: WP_083136864.1

15. Lactose transport via proton symport
   H+ [extracellular space] + Lactose [extracellular space] <-> H+ [cytosol] + Lactose [cytosol]

16. L lactate reversible transport via proton symport
   H+ [extracellular space] + L-Lactate [extracellular space] <-> H+ [cytosol] + L-Lactate [cytosol]
   Genes: WP_083141074.1

17. Sodium proton antiporter  HNA is 11
   Sodium [cytosol] + H+ [extracellular space] -> H+ [cytosol] + Sodium [extracellular space]
   Genes: WP_083137001.1 or WP_083137004.1 or WP_083138272.1

18. Ammonia reversible transport
   Ammonium [extracellular space] <-> Ammonium [cytosol]
   Genes: WP_083139203.1 (can also be spontaneous)

19. O2 transport  diffusion
   O2 [extracellular space] <-> O2 [cytosol]
   Genes: none (spontaneous)

20. Ornithine transport via diffusion
   Ornithine [extracellular space] <-> Ornithine [cytosol]
   Genes: WP_083137229.1

21. L proline reversible transport via proton symport
   H+ [extracellular space] + L-Proline [extracellular space] <-> H+ [cytosol] + L-Proline [cytosol]
   Genes: WP_083140061.1

22. Pyruvate transport in via proton symport
   H+ [extracellular space] + Pyruvate [extracellular space] <-> H+ [cytosol] + Pyruvate [cytosol]
   Genes: WP_083141074.1

23. Spermidine transport out via proton antiport
   Spermidine [cytosol] + H+ [extracellular space] -> H+ [cytosol] + Spermidine [extracellular space]
   Genes: WP_083137025.1

Genes: WP_083140061.1, WP_083138670.1, WP_083137229.1, WP_083136318.1, WP_083138174.1, WP_083136864.1, WP_083141074.1, WP_083137001.1, WP_083137004.1, WP_083138272.1, WP_083139203.1, WP_083137025.1

Subsystem: Transport, extracellular